A KEGG organism pathway
Organism: Saccharomyces eubayanus (Eukaryotes > Fungi > Ascomycetes > Saccharomycetes)
Derived from the reference map by orthology, which does not show that the pathway is active here.

[Genes]
DI49_1260: PRP5-like protein [K12811; EC 5.6.2.7]
DI49_0984: SUB2-like protein [K12812; EC 5.6.2.7]
DI49_4746: PRP2-like protein [K12814; EC 5.6.2.6]
DI49_3456: PRP16-like protein [K12815; EC 5.6.2.6]
DI49_0542: CDC40-like protein [K12816]
DI49_1971: PRP18-like protein [K12817]
DI49_1409: PRP22-like protein [K12818; EC 5.6.2.6]
DI49_0285: SLU7-like protein [K12819]
DI49_1854: PRP43-like protein [K12820; EC 5.6.2.6]
DI49_1428: SMB1-like protein [K11086]
DI49_2031: SMD1-like protein [K11087]
DI49_3785: SMD2-like protein [K11096]
DI49_3672: SMD3-like protein [K11088]
DI49_4993: SME1-like protein [K11097]
DI49_5626: SMX3-like protein [K11098]
DI49_1637: SMX2-like protein [K11099]
DI49_2722: SNP1-like protein [K11093]
DI49_3803: YHC1-like protein [K11095]
DI49_3360: PRP40-like protein [K12821]
DI49_5255: LEA1-like protein [K11092]
DI49_1020: PRP11-like protein [K12826]
DI49_1026: PRP9-like protein [K12827]
DI49_4375: HSH155-like protein [K12828]
DI49_4325: CUS1-like protein [K12829]
DI49_4043: RSE1-like protein [K12830]
DI49_5136: HSH49-like protein [K12831]
DI49_5541: RDS3-like protein [K12834]
DI49_3298: MUD2-like protein [K12837]
DI49_0155: LSM2-like protein [K12621]
DI49_3934: LSM3-like protein [K12622]
DI49_1517: LSM4-like protein [K12623]
DI49_1554: LSM5-like protein [K12624]
DI49_4589: LSM7-like protein [K12626]
DI49_3035: LSM8-like protein [K12627]
DI49_0638: PRP3-like protein [K12843]
DI49_5622: PRP4-like protein [K12662]
DI49_2050: PRP31-like protein [K12844]
DI49_1366: SNU13-like protein [K12845]
DI49_1658: SAD1-like protein [K12847]
DI49_5128: SNU66-like protein [K11984]
DI49_0972: SNU23-like protein [K12848]
DI49_2032: PRP38-like protein [K12851]
DI49_3208: SNU114-like protein [K12853]
DI49_1582: BRR2-like protein [K12854; EC 5.6.2.6]
DI49_1084: PRP6-like protein [K12855]
DI49_2569: PRP8-like protein [K12856]
DI49_0424: PRP28-like protein [K12858; EC 5.6.2.7]
DI49_5532: DIB1-like protein [K12859]
DI49_3495: PRP19-like protein [K10599; EC 2.3.2.27]
DI49_4297: CEF1-like protein [K12860]
DI49_5314: PRP46-like protein [K12862]
DI49_0351: CWC15-like protein [K12863]
DI49_3507: SSA2-like protein [K03283]
DI49_4535: SSB2-like protein [K03283]
DI49_0055: hypothetical protein [K03283]
DI49_0854: SSB1-like protein [K03283]
DI49_1509: SSA4-like protein [K03283]
DI49_0030: PRP45-like protein [K06063]
DI49_0589: SYF1-like protein [K12867]
DI49_2091: SYF2-like protein [K12868]
DI49_3643: CLF1-like protein [K12869]
DI49_3058: ISY1-like protein [K12870]
DI49_1097: ECM2-like protein [K12872]
DI49_0809: BUD31-like protein [K12873]
DI49_0219: FAL1-like protein [K13025; EC 5.6.2.7]
DI49_4595: THO2-like protein [K12879]
DI49_4494: TEX1-like protein [K12880]
DI49_4214: STO1-like protein [K12882]
DI49_5288: CBC2-like protein [K12883]

Name of this pathway: Spliceosome - Saccharomyces eubayanus
KEGG pathway seub03040
Class: Genetic Information Processing > Transcription
